Organism: Helicobacter cholecystus. Proteins placed by automatic annotation (unreviewed entries).

Member: glycerol-3-phosphate dehydrogenase [NAD(P)(+)] (EC 1.1.1.94); glycerol-3-phosphate dehydrogenase (NAD(+)) (EC 1.1.1.8). Genes: gpsA (CQA62_03840, A0A3D8IVH7)
  sn-glycerol 3-phosphate + NAD(+) = dihydroxyacetone phosphate + NADH + H(+) [RHEA:11092]
  sn-glycerol 3-phosphate + NADP(+) = dihydroxyacetone phosphate + NADPH + H(+) [RHEA:11096]

Pathway: glycerophospholipid metabolism (membrane lipid metabolism) in Helicobacter cholecystus.
